Pathway: Amino sugar and nucleotide sugar metabolism - Spiroplasma taiwanense
KEGG pathway stai00520
Organism: Spiroplasma taiwanense (Prokaryotes > Bacteria > Mycoplasmatota > Spiroplasma)
Derived from the reference map by orthology, which does not show that the pathway is active here.
Class: Metabolism > Glycan biosynthesis and metabolism

UDP-Glc biosynthesis, Glc => UDP-Glc (module M00549, partly present)
Step 1: alpha-D-Glucose => alpha-D-Glucose 6-phosphate. ATP + alpha-D-Glucose <=> ADP + alpha-D-Glucose 6-phosphate (R01786, EC 2.7.1.2). Catalysed by glucokinase: glk (STAIW_v1c02280), glk (STAIW_v1c06870), STAIW_v1c07950.
Step 2: alpha-D-Glucose 6-phosphate <=> D-Glucose 1-phosphate. D-Glucose 1-phosphate <=> alpha-D-Glucose 6-phosphate (R00959, EC 5.4.2.2). Catalysed by phosphoglucomutase: manB (STAIW_v1c03120).
Step 3: D-Glucose 1-phosphate <=> UDP-glucose. Reaction R00289. No gene is listed for this step.

Further reactions
D-Fructose 6-phosphate <=> D-Mannose 6-phosphate. D-Mannose 6-phosphate <=> D-Fructose 6-phosphate (R00772, EC 5.3.1.8). Catalysed by mannose-6-phosphate isomerase: manA (STAIW_v1c00960).
D-Glucosamine 6-phosphate => D-Fructose 6-phosphate. D-Glucosamine 6-phosphate + H2O <=> D-Fructose 6-phosphate + Ammonia (R00765, EC 3.5.99.6). Catalysed by glucosamine-6-phosphate deaminase: nagB (STAIW_v1c01890).
N-Acetyl-D-glucosamine 6-phosphate => D-Glucosamine 6-phosphate. N-Acetyl-D-glucosamine 6-phosphate + H2O <=> D-Glucosamine 6-phosphate + Acetate (R02059, EC 3.5.1.25). Catalysed by N-acetylglucosamine-6-phosphate deacetylase: nagA (STAIW_v1c04840).
N-Acetyl-D-glucosamine => N-Acetyl-D-glucosamine 6-phosphate. Protein N(pi)-phospho-L-histidine + N-Acetyl-D-glucosamine <=> Protein histidine + N-Acetyl-D-glucosamine 6-phosphate (R05199, EC 2.7.1.193). Catalysed by sugar PTS system EIIA component: crr (STAIW_v1c01270); N-acetylglucosamine PTS system EIICBA or EIICB component: nagE (STAIW_v1c07580).
N-Acetylmuramate => N-Acetylmuramic acid 6-phosphate. N-Acetylmuramate + Protein N(pi)-phospho-L-histidine <=> N-Acetylmuramic acid 6-phosphate + Protein histidine (R08559, EC 2.7.1.192). Catalysed by sugar PTS system EIIA component: crr.
alpha-D-Glucose 6-phosphate <=> beta-D-Fructose 6-phosphate (R02740, EC 5.3.1.9). Catalysed by glucose-6-phosphate isomerase: pgi (STAIW_v1c09010).
alpha-D-Glucose 6-phosphate <=> D-Fructose 6-phosphate (R13199, EC 5.3.1.9). Catalysed by glucose-6-phosphate isomerase: pgi.
D-Glucose => alpha-D-Glucose 6-phosphate. Protein N(pi)-phospho-L-histidine + D-Glucose <=> Protein histidine + alpha-D-Glucose 6-phosphate (R02738, EC 2.7.1.199). Catalysed by sugar PTS system EIIA component: crr; glucose PTS system EIICB or EIICBA component: ptsG (STAIW_v1c04900), ptsG (STAIW_v1c06580).
